A KEGG organism pathway
Organism: Pollutimonas thiosulfatoxidans (Prokaryotes > Bacteria > Betaproteobacteria > Pollutimonas)
The steps and any description are KEGG's general ones. This genome's genes are matched to them by orthology.
Only part of this genome's gene assignments is listed here.

Reactions:
* 4-Methyl-2-oxopentanoate + Thiamin diphosphate => 3-Methyl-1-hydroxybutyl-ThPP. 4-Methyl-2-oxopentanoate + Thiamin diphosphate <=> 3-Methyl-1-hydroxybutyl-ThPP + CO2 (R07601, EC 1.2.4.4). Catalysed by 2-oxoisovalerate dehydrogenase E1 component subunit alpha: CKA81_04300; 2-oxoisovalerate dehydrogenase E1 component subunit beta: CKA81_04305.
* 3-Methyl-1-hydroxybutyl-ThPP + Enzyme N6-(lipoyl)lysine <=> [Dihydrolipoyllysine-residue (2-methylpropanoyl)transferase] S-(3-methylbutanoyl)dihydrolipoyllysine + Thiamin diphosphate (R07602, EC 1.2.4.4). Catalysed by 2-oxoisovalerate dehydrogenase E1 component subunit alpha: CKA81_04300; 2-oxoisovalerate dehydrogenase E1 component subunit beta: CKA81_04305.
* [Dihydrolipoyllysine-residue (2-methylpropanoyl)transferase] S-(3-methylbutanoyl)dihydrolipoyllysine => 3-Methylbutanoyl-CoA + Enzyme N6-(dihydrolipoyl)lysine. 3-Methylbutanoyl-CoA + Enzyme N6-(dihydrolipoyl)lysine <=> CoA + [Dihydrolipoyllysine-residue (2-methylpropanoyl)transferase] S-(3-methylbutanoyl)dihydrolipoyllysine (R04097, EC 2.3.1.168). Catalysed by 2-oxoisovalerate dehydrogenase E2 component (dihydrolipoyl transacylase): CKA81_04310.
* Enzyme N6-(dihydrolipoyl)lysine => Enzyme N6-(lipoyl)lysine. Enzyme N6-(dihydrolipoyl)lysine + NAD+ <=> Enzyme N6-(lipoyl)lysine + NADH + H+ (R07618, EC 1.8.1.4). Catalysed by dihydrolipoyl dehydrogenase: lpdA (CKA81_04315), lpdA (CKA81_06150), CKA81_06195, lpdA (CKA81_08095), CKA81_08790.
* 3-Methylbutanoyl-CoA => 3-Methylcrotonyl-CoA. 3-Methylbutanoyl-CoA + FAD <=> 3-Methylcrotonyl-CoA + FADH2 (R04095, EC 1.3.8.7). Catalysed by acyl-CoA dehydrogenase: CKA81_01725.
* 3-Methylcrotonyl-CoA => 3-Methylglutaconyl-CoA. ATP + 3-Methylcrotonyl-CoA + HCO3- <=> ADP + Orthophosphate + 3-Methylglutaconyl-CoA (R04138, EC 6.4.1.4). Catalysed by 3-methylcrotonyl-CoA carboxylase alpha subunit: CKA81_14095.
* 3-Methyl-2-oxobutanoic acid + Thiamin diphosphate => 2-Methyl-1-hydroxypropyl-ThPP. 3-Methyl-2-oxobutanoic acid + Thiamin diphosphate <=> 2-Methyl-1-hydroxypropyl-ThPP + CO2 (R07599, EC 1.2.4.4). Catalysed by 2-oxoisovalerate dehydrogenase E1 component subunit alpha: CKA81_04300; 2-oxoisovalerate dehydrogenase E1 component subunit beta: CKA81_04305.
* 2-Methyl-1-hydroxypropyl-ThPP + Enzyme N6-(lipoyl)lysine <=> [Dihydrolipoyllysine-residue (2-methylpropanoyl)transferase] S-(2-methylpropanoyl)dihydrolipoyllysine + Thiamin diphosphate (R07600, EC 1.2.4.4). Catalysed by 2-oxoisovalerate dehydrogenase E1 component subunit alpha: CKA81_04300; 2-oxoisovalerate dehydrogenase E1 component subunit beta: CKA81_04305.
* (S)-3-Methyl-2-oxopentanoic acid + Thiamin diphosphate => 2-Methyl-1-hydroxybutyl-ThPP. (S)-3-Methyl-2-oxopentanoic acid + Thiamin diphosphate <=> 2-Methyl-1-hydroxybutyl-ThPP + CO2 (R07603, EC 1.2.4.4). Catalysed by 2-oxoisovalerate dehydrogenase E1 component subunit alpha: CKA81_04300; 2-oxoisovalerate dehydrogenase E1 component subunit beta: CKA81_04305.
* Enzyme N6-(lipoyl)lysine + 2-Methyl-1-hydroxybutyl-ThPP => [Dihydrolipoyllysine-residue (2-methylpropanoyl)transferase] S-(2-methylbutanoyl)dihydrolipoyllysine + Thiamin diphosphate. 2-Methyl-1-hydroxybutyl-ThPP + Enzyme N6-(lipoyl)lysine <=> [Dihydrolipoyllysine-residue (2-methylpropanoyl)transferase] S-(2-methylbutanoyl)dihydrolipoyllysine + Thiamin diphosphate (R07604, EC 1.2.4.4). Catalysed by 2-oxoisovalerate dehydrogenase E1 component subunit alpha: CKA81_04300; 2-oxoisovalerate dehydrogenase E1 component subunit beta: CKA81_04305.
* [Dihydrolipoyllysine-residue (2-methylpropanoyl)transferase] S-(2-methylbutanoyl)dihydrolipoyllysine => (S)-2-Methylbutanoyl-CoA + Enzyme N6-(dihydrolipoyl)lysine. (S)-2-Methylbutanoyl-CoA + Enzyme N6-(dihydrolipoyl)lysine <=> CoA + [Dihydrolipoyllysine-residue (2-methylpropanoyl)transferase] S-(2-methylbutanoyl)dihydrolipoyllysine (R03174, EC 2.3.1.168). Catalysed by 2-oxoisovalerate dehydrogenase E2 component (dihydrolipoyl transacylase): CKA81_04310.
* (S)-2-Methylbutanoyl-CoA => 2-Methylbut-2-enoyl-CoA. (S)-2-Methylbutanoyl-CoA + Acceptor <=> 2-Methylbut-2-enoyl-CoA + Reduced acceptor (R03172, EC 1.3.8.7). Catalysed by acyl-CoA dehydrogenase: CKA81_01725.
* 2-Methylbut-2-enoyl-CoA => (2S,3S)-3-Hydroxy-2-methylbutanoyl-CoA. (2S,3S)-3-Hydroxy-2-methylbutanoyl-CoA <=> 2-Methylbut-2-enoyl-CoA + H2O (R04204, EC 4.2.1.17). Catalysed by enoyl-CoA hydratase: CKA81_11410; 3-hydroxyacyl-CoA dehydrogenase / enoyl-CoA hydratase / 3-hydroxybutyryl-CoA epimerase: CKA81_14630.
* (2S,3S)-3-Hydroxy-2-methylbutanoyl-CoA <=> 2-Methylacetoacetyl-CoA. (2S,3S)-3-Hydroxy-2-methylbutanoyl-CoA + NAD+ <=> 2-Methylacetoacetyl-CoA + NADH + H+ (R04203, EC 1.1.1.35). Catalysed by 3-hydroxyacyl-CoA dehydrogenase / enoyl-CoA hydratase / 3-hydroxybutyryl-CoA epimerase: CKA81_14630.
* Acetyl-CoA <=> Acetoacetyl-CoA. 2 Acetyl-CoA <=> CoA + Acetoacetyl-CoA (R00238, EC 2.3.1.9). Catalysed by acetyl-CoA C-acetyltransferase: CKA81_00350, CKA81_06275, CKA81_09240, CKA81_12795, CKA81_14145, CKA81_14635.
* [Dihydrolipoyllysine-residue (2-methylpropanoyl)transferase] S-(2-methylpropanoyl)dihydrolipoyllysine => 2-Methylpropanoyl-CoA + Enzyme N6-(dihydrolipoyl)lysine. 2-Methylpropanoyl-CoA + Enzyme N6-(dihydrolipoyl)lysine <=> CoA + [Dihydrolipoyllysine-residue (2-methylpropanoyl)transferase] S-(2-methylpropanoyl)dihydrolipoyllysine (R02662, EC 2.3.1.168). Catalysed by 2-oxoisovalerate dehydrogenase E2 component (dihydrolipoyl transacylase): CKA81_04310.
* 2-Methylpropanoyl-CoA => 2-Methylprop-2-enoyl-CoA. 2-Methylpropanoyl-CoA + Acceptor <=> 2-Methylprop-2-enoyl-CoA + Reduced acceptor (R02661, EC 1.3.8.7). Catalysed by acyl-CoA dehydrogenase: CKA81_01725.
* 2-Methylprop-2-enoyl-CoA => (S)-3-Hydroxyisobutyryl-CoA. 2-Methylprop-2-enoyl-CoA + H2O <=> (S)-3-Hydroxyisobutyryl-CoA (R04224, EC 4.2.1.17). Catalysed by enoyl-CoA hydratase: CKA81_11410; 3-hydroxyacyl-CoA dehydrogenase / enoyl-CoA hydratase / 3-hydroxybutyryl-CoA epimerase: CKA81_14630.
* (S)-3-Hydroxyisobutyrate <=> (S)-Methylmalonate semialdehyde. (S)-3-Hydroxyisobutyrate + NAD+ <=> (S)-Methylmalonate semialdehyde + NADH + H+ (R05066, EC 1.1.1.31). Catalysed by 3-hydroxyisobutyrate dehydrogenase: mmsB (CKA81_05930).
* (S)-Methylmalonate semialdehyde => Methylmalonate. (S)-Methylmalonate semialdehyde + NAD+ + H2O <=> Methylmalonate + NADH + H+ (R03869, EC 1.2.1.3). Catalysed by aldehyde dehydrogenase (NAD+): CKA81_00975.
* 3-Methylcrotonyl-CoA <=> 3-Hydroxyisovaleryl-CoA. 3-Hydroxyisovaleryl-CoA <=> 3-Methylcrotonyl-CoA + H2O (R04137, EC 4.2.1.17). Catalysed by enoyl-CoA hydratase: CKA81_11410; 3-hydroxyacyl-CoA dehydrogenase / enoyl-CoA hydratase / 3-hydroxybutyryl-CoA epimerase: CKA81_14630.
* 2-Methyl-3-oxopropanoate => Propanoyl-CoA. 2-Methyl-3-oxopropanoate + CoA + NAD+ <=> Propanoyl-CoA + CO2 + NADH + H+ (R00922, EC 1.2.1.27). Catalysed by malonate-semialdehyde dehydrogenase (acetylating) / methylmalonate-semialdehyde dehydrogenase: mmsA (CKA81_02450), mmsA (CKA81_05630).
* L-3-Aminoisobutanoate <=> (S)-Methylmalonate semialdehyde. L-Alanine + (S)-Methylmalonate semialdehyde <=> Pyruvate + L-3-Aminoisobutanoate (R04187, EC 2.6.1.18). Catalysed by beta-alanine--pyruvate transaminase: CKA81_00430.

Name of this pathway: Valine, leucine and isoleucine degradation - Pollutimonas thiosulfatoxidans
KEGG pathway pus00280
Class: Metabolism > Amino acid metabolism
